DNA damage response > homologous recombination repair (HR) > BRCC DNA-damage response complex > component BRCA2
Triticum turgidum, MapMan bin assignment (PLAZA 5.0)

Identifier: 14.3.2.1
Parent bin: DNA damage response > homologous recombination repair (HR) > BRCC DNA-damage response complex

Genes assigned to this bin (2):
- TRITD3Av1G029880
- TRITD3Bv1G034480
